GDP-L-fucose biosynthesis via de novo pathway in Methanosarcina barkeri MS

Class: Nucleotide-sugar biosynthesis. Proteins placed by automatic annotation (unreviewed entries).

Sub-pathway: GDP-L-fucose from GDP-alpha-D-mannose
Step 2 of 2: GDP-L-fucose synthase (EC 1.1.1.271). Genes: fcl (MSBRM_0780, A0A0E3QSE7)
  GDP-beta-L-fucose + NADP(+) = GDP-4-dehydro-alpha-D-rhamnose + NADPH + H(+) [RHEA:18885]
